L-alanine degradation II (to D-lactate)

Organism: Brachypodium distachyon
Source: BrachypodiumCyc table of 20230103 (computationally predicted pathway/genome database)

Identifier: ALACAT2-PWY
Pathway class: L-alanine Degradation
Evidence in the reference record: computational

Summary (from the reference record of this pathway):
Summary from MetaCyc: Some anaerobic bacteria can ferment amino acids. [Clostridium] propionicum can ferment L-alanine as shown in this pathway and the associated pathway link. The amino group of L-alanine is transferred to 2-oxoglutarate, resulting in the formation of pyruvate and L-glutamate. 2-oxoglutarate is regenerated by NAD-dependent glutamate dehydrogenase, producing ammonia. pyruvate is reduced to (R)-lactate ((R)-lactate), which is subsequently reduced to propanoate. Pyruvate can also be oxidized to acetate and CO2 [PMID 6586495, 12603323, 11784332]. For information about the full pathway, see L-alanine fermentation to propanoate and acetate.

Reaction steps:
1. L-alanine + 2-oxoglutarate <=> pyruvate + L-glutamate (EC 2.6.1.2; ALANINE-AMINOTRANSFERASE-RXN)
   enzyme: glutamate—pyruvate aminotransferase, encoded by Bradi1g20995, Bradi1g59220, Bradi3g23160, Bradi4g31003, Bradi5g20427
2. L-glutamate + H2O + NAD+ => 2-oxoglutarate + ammonium + NADH + H+ (EC 1.4.1.2; GLUTAMATE-DEHYDROGENASE-RXN)
   enzyme: glutamate dehydrogenase, encoded by Bradi5g17330
   enzyme: NAD-dependent glutamate dehydrogenase, encoded by Bradi1g05680
3. pyruvate + NADH + H+ <=> (R)-lactate + NAD+ (EC 1.1.1.28; DLACTDEHYDROGNAD-RXN)
   no enzyme is linked to this step in the database
   follows step 1

Genes (7): Bradi1g20995, Bradi1g59220, Bradi3g23160, Bradi4g31003, Bradi5g20427, Bradi5g17330, Bradi1g05680
